Purine metabolism in Neptuniibacter marinus ATR 1 1
Subsystem of EMBL GEMs Neptuniibacter marinus ATR 1 1, a genome-scale metabolic model of Neptuniibacter marinus ATR 1 1. It holds 3 reactions.
The model file names no subsystems; reactions are grouped by the subsystem or pathway that their identifiers have in BiGG, VMH, KEGG or MetaCyc, so a group may be only a fragment of its pathway.

1. Allantoin transport in via proton symport (ALLTNt2r)
   Allantoin [extracellular space] + H+ [extracellular space] <=> Allantoin [cytosol] + H+ [cytosol]

2. Deoxyadenosine kinase (DADNK), EC 2.7.1.76
   ATP + Deoxyadenosine => ADP + DAMP + H+  (cytosol)

3. Deoxyguanosine kinase (DGNSK), EC 2.7.1.113, 2.7.1.145, 2.7.1.74
   ATP + Deoxyguanosine => ADP + DGMP + H+  (cytosol)